# Cytoskeleton organisation > endoplasmic reticulum-cytoskeleton-plasma membrane interface > actin-binding protein (NET3)

Organism: Gossypium hirsutum
Source: MapMan bin assignment (PLAZA 5.0)

Genes assigned to this bin (4):
- Gohir.A08G072600
- Gohir.A08G116300
- Gohir.A11G117900
- Gohir.D08G080600

Identifier: 20.7.2
Parent bin: Cytoskeleton organisation > endoplasmic reticulum-cytoskeleton-plasma membrane interface
